# Glycerolipid metabolism - Wallemia mellicola
KEGG pathway wse00561
Organism: Wallemia mellicola (Eukaryotes > Fungi > Basidiomycetes > Wallemiomycetes)
The steps and any description are KEGG's general ones. This genome's genes are matched to them by orthology.
Only part of this genome's gene assignments is listed here.
Class: Metabolism > Lipid metabolism

Acylglycerol degradation (module M00098, complete in this genome)
(1) Triacylglycerol => 1,2-Diacyl-sn-glycerol. Triacylglycerol + H2O <=> 1,2-Diacyl-sn-glycerol + Fatty acid (R02250, EC 3.1.1.3). Catalysed by triacylglycerol lipase: WALSEDRAFT_33412, WALSEDRAFT_58789; lipase ATG15: WALSEDRAFT_15571.
(2) 1,2-Diacyl-sn-glycerol => 1-Acylglycerol. 1,2-Diacyl-sn-glycerol + H2O <=> 1-Acylglycerol + Fatty acid (R02687, EC 3.1.1.3). Catalysed by triacylglycerol lipase: WALSEDRAFT_33412, WALSEDRAFT_58789; lipase ATG15: WALSEDRAFT_15571.
(3) 1-Acylglycerol => Glycerol. 1-Acylglycerol + H2O <=> Glycerol + Fatty acid (R01351, EC 3.1.1.23). Catalysed by acylglycerol lipase: WALSEDRAFT_56148, WALSEDRAFT_60506.

Triacylglycerol biosynthesis (module M00089, partly present)
(1) sn-Glycerol 3-phosphate => 1-Acyl-sn-glycerol 3-phosphate. sn-Glycerol 3-phosphate + Acyl-CoA <=> 1-Acyl-sn-glycerol 3-phosphate + CoA (R00851, EC 2.3.1.15). Catalysed by glycerol-3-phosphate O-acyltransferase / dihydroxyacetone phosphate acyltransferase: WALSEDRAFT_32641, WALSEDRAFT_49301.
(2) 1-Acyl-sn-glycerol 3-phosphate => Phosphatidate. Phosphatidate + CoA <=> 1-Acyl-sn-glycerol 3-phosphate + Acyl-CoA (R02241, EC 2.3.1.51). Catalysed by lysophosphatidate acyltransferase: WALSEDRAFT_60601; lysophospholipid acyltransferase: WALSEDRAFT_60813.
(3) Phosphatidate => 1,2-Diacyl-sn-glycerol. Phosphatidate + H2O <=> 1,2-Diacyl-sn-glycerol + Orthophosphate (R02239, EC 3.1.3.4). Catalysed by phosphatidate phosphatase LPIN: WALSEDRAFT_32581; diacylglycerol diphosphate phosphatase / phosphatidate phosphatase: WALSEDRAFT_61183.
(4) 1,2-Diacyl-sn-glycerol => Triacylglycerol. Reaction R02251.

Further reactions
* Glycerol => sn-Glycerol 3-phosphate. ATP + Glycerol <=> ADP + sn-Glycerol 3-phosphate (R00847, EC 2.7.1.30). Catalysed by glycerol kinase: WALSEDRAFT_32146.
* Digalactosyl-diacylglycerol => 1,2-Diacyl-3-beta-D-galactosyl-sn-glycerol. Digalactosyl-diacylglycerol + H2O <=> 1,2-Diacyl-3-beta-D-galactosyl-sn-glycerol + D-Galactose (R04470, EC 3.2.1.22). Catalysed by alpha-galactosidase: WALSEDRAFT_59422.
* 1,2-Diacyl-sn-glycerol => Triacylglycerol. Phospholipid + 1,2-Diacyl-sn-glycerol <=> Lysophospholipid + Triacylglycerol (R05333, EC 2.3.1.158). Catalysed by phospholipid:diacylglycerol acyltransferase: WALSEDRAFT_59615.
* Glycerone => Glycerone phosphate. ATP + Glycerone <=> ADP + Glycerone phosphate (R01011, EC 2.7.1.29). Catalysed by triose/dihydroxyacetone kinase / FAD-AMP lyase (cyclizing): DAK-1 (WALSEDRAFT_32383), DAK-1 (WALSEDRAFT_53995).
* D-Glyceraldehyde <=> D-Glycerate. D-Glyceraldehyde + NAD+ + H2O <=> D-Glycerate + NADH + H+ (R01752, EC 1.2.1.3). Catalysed by aldehyde dehydrogenase (NAD+): WALSEDRAFT_31145, WALSEDRAFT_46613, WALSEDRAFT_54711.
* D-Glycerate => 3-Phospho-D-glycerate. ATP + D-Glycerate <=> ADP + 3-Phospho-D-glycerate (R01514, EC 2.7.1.31). Catalysed by D-glycerate 3-kinase: WALSEDRAFT_36041.
* Glycerol <=> Glycerone. Glycerol + NADP+ <=> Glycerone + NADPH + H+ (R01039, EC 1.1.1.156). Catalysed by glycerol 2-dehydrogenase (NADP+): Gcy1p (WALSEDRAFT_28998), Gcy1p (WALSEDRAFT_32815).
* Glycerol <=> D-Glyceraldehyde. Glycerol + NADP+ <=> D-Glyceraldehyde + NADPH + H+ (R01041, EC 1.1.1.2). Catalysed by alcohol dehydrogenase (NADP+): GCY-3 (WALSEDRAFT_31942), Gcy1p (WALSEDRAFT_68213).

Modules complete in this genome
* Acylglycerol degradation (M00098)
